Protein modification > phosphorylation > protein aspartate phosphatase superfamily
Chara braunii, MapMan bin assignment (PLAZA 5.0)

Identifier: 18.4.26
Parent bin: Protein modification > phosphorylation
Child terms with annotated genes: Protein modification > phosphorylation > protein aspartate phosphatase superfamily > FCP phosphatase families (11)

Protein modification > phosphorylation > protein aspartate phosphatase superfamily > FCP phosphatase families (11):
CBR_g485, CBR_g13033, CBR_g40213, CBR_g4587, CBR_g37945, CBR_g37944, CBR_g54065, CBR_g30765, CBR_g55789, CBR_g28529, CBR_g6289
